# Protein biosynthesis > organelle machinery > mitochondrial ribosome > large ribosomal subunit proteome > component mtRPL28

Organism: Brassica oleracea
Source: MapMan bin assignment (PLAZA 5.0)

Genes assigned to this bin (2):
- BolC1t00736H
- BolC3t21107H

Identifier: 17.7.1.1.25
Parent bin: Protein biosynthesis > organelle machinery > mitochondrial ribosome > large ribosomal subunit proteome
